Gluconeogenesis in Agarivorans gilvus WH0801

Genome GCF_001420915.1 (Gammaproteobacteria); 2 of 6 orthologous groups present.

- PckA, Phosphoenolpyruvate carboxykinase, ATP-dependent (COG1866; EC 4.1.1.49): AR383_RS14650 (WP_055733804.1, 542 aa)
  oxaloacetate + ATP = phosphoenolpyruvate + ADP + CO2
- SuhB, Archaeal fructose-1,6-bisphosphatase (COG0483; EC 3.1.3.11): AR383_RS20715 (WP_055734853.1, 267 aa)
  beta-D-fructose 1,6-bisphosphate + H2O = beta-D-fructose 6-phosphate + phosphate
Not found in this genome: PpsA (COG0574), PckG (COG1274), Fbp (COG0158), FbpC (COG3855)
